Organism: Geothermobacter hydrogeniphilus. Proteins placed by automatic annotation (unreviewed entries).

Other members. Genes: B5V00_06005 (A0A1X0Y910)

Pathway: pyrroloquinoline quinone biosynthesis (cofactor biosynthesis) in Geothermobacter hydrogeniphilus.
